Organism: Beauveria bassiana ARSEF 2860. Proteins placed by automatic annotation (unreviewed entries).

Sub-pathway: L-kynurenine from L-tryptophan
Step 2 of 2: arylformamidase (EC 3.5.1.9). Genes: BBA_00829 (J4WJH2)
  N-formyl-L-kynurenine + H2O = L-kynurenine + formate + H(+) [RHEA:13009]

Pathway: L-tryptophan degradation via kynurenine pathway (amino-acid degradation) in Beauveria bassiana ARSEF 2860.
